Membrane Metabolism in Actinoplanes utahensis NRRL 12052
Subsystem of EMBL GEMs Actinoplanes utahensis NRRL 12052, a genome-scale metabolic model of Actinoplanes utahensis NRRL 12052. It holds 12 reactions and 5 genes.
The model file names no subsystems; reactions are grouped by the subsystem or pathway that their identifiers have in BiGG, VMH, KEGG or MetaCyc, so a group may be only a fragment of its pathway.

1. FASm220
   3 H+ + (S)-Methylmalonyl-CoA + 2 NADPH + Arachidic acid -> CO2 + CoA + H2O + 2 NADP+ + Methyl behenic acid  (cytosol)
   Genes: WP_052163720.1

2. FASm240
   3 H+ + (S)-Methylmalonyl-CoA + 2 NADPH + Methyl behenic acid -> CO2 + CoA + H2O + 2 NADP+ + Dimethyl lignoceric acid  (cytosol)
   Genes: WP_052163720.1

3. FASm260
   3 H+ + (S)-Methylmalonyl-CoA + 2 NADPH + Dimethyl lignoceric acid -> CO2 + CoA + H2O + 2 NADP+ + Tri-methyl hexacosanoate  (cytosol)
   Genes: WP_052163720.1

4. FASm280
   3 H+ + (S)-Methylmalonyl-CoA + 2 NADPH + Tri-methyl hexacosanoate -> CO2 + CoA + H2O + 2 NADP+ + Tetra-methyl octacosanoate  (cytosol)
   Genes: WP_052163720.1

5. PDIMAS
   2 H+ + 2 Tetra-methyl octacosanoate + Phthiocerol A -> 2 H2O + Phthiocerol dimycocerosate A (Mtb)  (cytosol)
   Genes: WP_083999691.1

6. ARACHTA
   Acyl carrier protein + Arachidyl coenzyme A <-> CoA + Eicosanoyl-ACP (n-C20:0)  (cytosol)

7. PREPTHS
   14 H+ + 2 Malonyl-CoA + 2 (S)-Methylmalonyl-CoA + 10 NADPH + Eicosanoyl-ACP (n-C20:0) -> 2 CO2 + 4 CoA + 5 H2O + 10 NADP+ + Phthiocerol precursor bound ACP  (cytosol)
   Genes: WP_043524661.1 and WP_052163254.1 and WP_052163720.1

8. PREPHACPH
   H2O + Phthiocerol precursor bound ACP -> Acyl carrier protein + H+ + Phthiocerol precursor  (cytosol)
   Genes: WP_043525082.1

9. PREPTTA
   Acyl carrier protein + Phthiocerol precursor bound coenzyme A <-> CoA + Phthiocerol precursor bound ACP  (cytosol)

10. FACOALPREPH
   ATP + CoA + Phthiocerol precursor -> AMP + Diphosphate + Phthiocerol precursor bound coenzyme A  (cytosol)
   Genes: WP_083999691.1

11. PHTHDLS
   H+ + Phthiocerol precursor -> CO2 + Phthiodolone  (cytosol)

12. PHTHS
   S-Adenosyl-L-methionine + NADPH + Phthiodolone -> S-Adenosyl-L-homocysteine + NADP+ + Phthiocerol A  (cytosol)

Genes: WP_083999691.1, WP_052163720.1, WP_043525082.1, WP_043524661.1, WP_052163254.1